Pyridoxine 5'-phosphate biosynthesis in Umezawaea tangerina

Class: Cofactor biosynthesis. Proteins placed by automatic annotation (unreviewed entries).

Sub-pathway: pyridoxine 5'-phosphate from D-erythrose 4-phosphate
Step 3 of 5: phosphoserine transaminase (EC 2.6.1.52). Genes: serC (CLV43_101723, A0A2T0TLC4)
  4-(phosphooxy)-L-threonine + 2-oxoglutarate = (R)-3-hydroxy-2-oxo-4-phosphooxybutanoate + L-glutamate [RHEA:16573]
  O-phospho-L-serine + 2-oxoglutarate = 3-phosphooxypyruvate + L-glutamate [RHEA:14329]
